Coenzyme A biosynthesis in Oribacterium sinus F0268

Class: Cofactor biosynthesis. Proteins placed by automatic annotation (unreviewed entries).

Sub-pathway: CoA from (R)-pantothenate
Step 1 of 5: pantothenate kinase (EC 2.7.1.33). Genes: coaX (HMPREF6123_2291, C2L0M2)
  (R)-pantothenate + ATP = (R)-4'-phosphopantothenate + ADP + H(+) [RHEA:16373]
Step 4 of 5: pantetheine-phosphate adenylyltransferase (EC 2.7.7.3). Genes: coaD (HMPREF6123_0942, C2KWS3)
  (R)-4'-phosphopantetheine + ATP + H(+) = 3'-dephospho-CoA + diphosphate [RHEA:19801]
Step 5 of 5: dephospho-CoA kinase (EC 2.7.1.24). Genes: coaE (HMPREF6123_0589, C2KVS0)
  3'-dephospho-CoA + ATP = ADP + CoA + H(+) [RHEA:18245]
